One subsystem of EMBL GEMs Simplicispira psychrophila DSM 11588, a genome-scale metabolic model of Simplicispira psychrophila DSM 11588: 4 reactions and 2 genes.
The model file names no subsystems; reactions are grouped by the subsystem or pathway that their identifiers have in BiGG, VMH, KEGG or MetaCyc, so a group may be only a fragment of its pathway.

1. Methylglyoxal synthase, EC 4.2.3.3
   Dihydroxyacetone phosphate -> Methylglyoxal + Phosphate  (cytosol)
   Genes: none (spontaneous)

2. L-Lactaldehyde:NADP+ 1-oxidoreductase, EC 1.2.1.49
   H+ + Methylglyoxal + NADPH -> L-Lactaldehyde + NADP+  (cytosol)

3. Lactoylglutathione lyase, EC 4.4.1.5
   Reduced glutathione + Methylglyoxal -> (R)-S-Lactoylglutathione  (cytosol)
   Genes: WP_027995126.1

4. Hydroxyacylglutathione hydrolase, EC 3.1.2.6
   H2O + (R)-S-Lactoylglutathione -> Reduced glutathione + H+ + D-Lactate  (cytosol)
   Genes: WP_027995950.1

Genes: WP_027995950.1, WP_027995126.1

Subsystem: Methylglyoxal Metabolism